Organism: Citrus clementina
Source: MapMan bin assignment (PLAZA 5.0)

Genes assigned to this bin (1):
- LOC18032371 (kinesin-like protein KIN-10A)

MapMan bin: Cell cycle organisation > cytokinesis > phragmoplast microtubule organization > microtubule-based motor protein (Kinesin-10)
Identifier: 13.4.3.4
Parent bin: Cell cycle organisation > cytokinesis > phragmoplast microtubule organization
